One subsystem of Gut microbiome atlas model msp_0035, a genome-scale metabolic model of Bacteroides dorei (metagenomic species pangenome msp_0035): 7 reactions.
The model file names no subsystems; reactions are grouped by the subsystem or pathway that their identifiers have in BiGG, VMH, KEGG or MetaCyc, so a group may be only a fragment of its pathway.

1. Isocitrate:NADP+ oxidoreductase (decarboxylating), EC 1.1.1.42
   NADP + Isocitrate → NADPH + CO2 + 2-Oxoglutarate  (cytosol)

2. glutathione hydralase (periplasmic), EC 2.3.2.2, 3.4.11.4
   H2O + GSH ⇌ L-Glutamate + Cys-Gly  (cytosol)

3. membrane alanyl aminopeptidase, EC 3.4.11.2, 3.4.11.1, 3.4.11.23, 3.4.13.3
   H2O + Cys-Gly ⇌ Glycine + L-Cysteine  (cytosol)

4. Acetyl-CoA:S-substituted L-cysteine N-acetyltransferase, EC 2.3.1.80
   Acetyl-CoA + R-S-Alanine → CoA + Mercapturic acid  (cytosol)

5. S-adenosylmethioninamine:cadaverine 3-aminopropyltransferase, EC 2.5.1.16
   S-Adenosylmethioninamine + Cadaverine → H+ + 5-Methylthioadenosine + Aminopropylcadaverine  (cytosol)

6. 2'-deoxyribonucleoside-diphosphate:tryparedoxin-disulfide, EC 1.17.4.1
   H2O + 2'-Deoxyribonucleoside diphosphate + Tryparedoxin disulfide → 2 H+ + Ribonucleoside diphosphate + Tryparedoxin  (cytosol)

7. 2'-deoxyribonucleoside-diphosphate:trypanothione-disulfide, EC 1.17.4.1
   TSH + Ribonucleoside diphosphate → H2O + TSST + 2'-Deoxyribonucleoside diphosphate  (cytosol)

Subsystem: Glutathione metabolism